Clusters of the STRING functional association network
Organism: Acinetobacter tandoii

Nicotinamide nucleotide biosynthetic process, and NAD(P)+ transhydrogenase activity: FM020_15665; cobB; nadE; FM020_01975; FM020_01970; FM020_01965; GCA_000760555_02393; GCA_000760555_02394; nadK; GCA_000760555_02725; FM020_10895; nadA; nadB; FM020_04550; pncB; pncA
NAD(P)+ transhydrogenase activity, and Nicotinamide nucleotide biosynthetic process: cobB; nadE; FM020_01975; FM020_01970; FM020_01965; nadK; FM020_10895; FM020_04550
Pyridine nucleotide biosynthesis, and Quinolinate metabolic process: FM020_15665; nadA; nadB; pncB; pncA
Encapsulin nanocompartment, and Aquaporin-like: FM020_11980; FM020_12005; GCA_000760555_00815; GCA_000760555_00816; FM020_02235
Thiamine metabolic process, and Biotin metabolic process: GCA_000760555_00545; FM020_02435; FM020_12515; FM020_12510; bioA; FM020_12500; bioC; bioD; thiL; thiC; bioB; nnrD; FM020_07060; thiM; thiS; thiG; rsgA; bioB-2; FM020_10500; thiE; apbC; tenA
Thiamine metabolic process: FM020_02435; thiC; FM020_07060; thiM; thiS; thiG; thiE; tenA
Biotin metabolic process, and AhpC/TSA family: GCA_000760555_00545; FM020_12515; FM020_12510; bioA; FM020_12500; bioC; bioD; bioB; bioB-2; apbC
Biotin metabolic process: FM020_12510; bioA; FM020_12500; bioC; bioD
Mixed, incl. HAD hydrolase, subfamily IA, and Cobalamin biosynthesis: GCA_000760555_00421; GCA_000760555_00422; GCA_000760555_00423; GCA_000760555_00424; FM020_02440; FM020_15695; FM020_15700; GCA_000760555_00982; FM020_15705; FM020_15710; FM020_14710; queG; GCA_000760555_01271; GCA_000760555_01897; FM020_09035; GCA_000760555_01899; FM020_09050; FM020_09055; FM020_08565; FM020_08560; FM020_08555; cobU; cobT; FM020_08540; cobS; FM020_14005
Mixed, incl. Phosphoglycolate phosphatase activity, and Response to cobalt ion: GCA_000760555_00421; GCA_000760555_00422; GCA_000760555_00423; GCA_000760555_00424; FM020_02440; FM020_15695; FM020_15700; GCA_000760555_00982; FM020_15705; FM020_15710; FM020_14710; queG; GCA_000760555_01271; FM020_14005
Phosphoglycolate phosphatase activity, and XMP 5-nucleosidase activity: FM020_02440; FM020_14710; queG; GCA_000760555_01271; FM020_14005
Response to cobalt ion, and Phosphoglycolate phosphatase activity: FM020_15695; FM020_15700; GCA_000760555_00982; FM020_15705; FM020_15710
Mixed, incl. Cobalamin biosynthesis, and Histidine phosphatase superfamily: GCA_000760555_01897; FM020_09035; GCA_000760555_01899; FM020_09050; FM020_09055; FM020_08565; FM020_08560; FM020_08555; cobU; cobT; FM020_08540; cobS
Cobalamin biosynthesis, and Phosphoglycerate mutase family: FM020_08555; cobU; cobT; FM020_08540; cobS
Mixed, incl. Inositol monophosphatase family, and Cellular response to heat: GCA_000760555_01897; FM020_09035; GCA_000760555_01899; FM020_09050; FM020_09055
Mixed, incl. Antioxidant activity, and Glutathione metabolic process: GCA_000760555_00123; GCA_000760555_00191; GCA_000760555_00330; GCA_000760555_00331; GCA_000760555_00332; GCA_000760555_00337; GCA_000760555_00338; GCA_000760555_00339; GCA_000760555_00340; GCA_000760555_00341; GCA_000760555_00342; GCA_000760555_00343; GCA_000760555_00344; FM020_06760; FM020_06755; FM020_06750; FM020_12780; trxB; fur; trxA; FM020_01560; orn; FM020_01545; grxC; secB; FM020_01460; trxC; FM020_01450; FM020_01445; FM020_01440; FM020_08210; FM020_10220; GCA_000760555_02641; FM020_10460; ahpF; ahpC; FM020_13150; FM020_13160; FM020_13165; FM020_13170; katG; GCA_000760555_03067; tusA; FM020_14200; lnt; FM020_04400; miaB; FM020_01345; ybeY; FM020_01335; FM020_00785; ahpC-2
Mixed, incl. Sulfur dioxygenase activity, and Rhodanese Homology Domain: GCA_000760555_00330; GCA_000760555_00331; GCA_000760555_00332; GCA_000760555_00337; GCA_000760555_00338; GCA_000760555_00339; GCA_000760555_00340; GCA_000760555_00341; GCA_000760555_00342; GCA_000760555_00343; GCA_000760555_00344; FM020_06760; FM020_06755; FM020_06750; FM020_01560; orn; FM020_01545; grxC; secB; FM020_08210; GCA_000760555_03067; tusA; FM020_14200; lnt; FM020_04400; miaB; FM020_01345; ybeY; FM020_01335
Mixed, incl. Sulfur dioxygenase activity, and Rhodanese Homology Domain: GCA_000760555_00330; GCA_000760555_00331; GCA_000760555_00332; FM020_06760; FM020_06755; FM020_06750; FM020_01560; orn; FM020_01545; grxC; secB; FM020_08210; FM020_04400; miaB; FM020_01345; ybeY; FM020_01335
Mixed, incl. Sulfur dioxygenase activity, and Rhodanese Homology Domain: GCA_000760555_00330; GCA_000760555_00331; GCA_000760555_00332; FM020_06760; FM020_06755; FM020_06750; FM020_08210; FM020_04400; miaB; FM020_01345; ybeY; FM020_01335
Mixed, incl. TRAM domain, and Manganese/iron superoxide dismutase: FM020_08210; FM020_04400; miaB; FM020_01345; ybeY; FM020_01335
Sulfur dioxygenase activity, and Beta-lactamase hydrolase-like protein, phosphatase-like domain: GCA_000760555_00330; GCA_000760555_00331; GCA_000760555_00332; FM020_06760; FM020_06755; FM020_06750
Mixed, incl. Glutaredoxin, and 3-5-exoribonuclease activity: FM020_01560; orn; FM020_01545; grxC; secB
Mixed, incl. Sulfur dioxygenase activity, and Sulfite exporter TauE/SafE: GCA_000760555_00340; GCA_000760555_00341; GCA_000760555_00342; GCA_000760555_00343; GCA_000760555_00344
Mixed, incl. Antioxidant activity, and Protein-tyrosine phosphatase-like: GCA_000760555_00123; GCA_000760555_00191; FM020_12780; trxB; fur; trxA; FM020_01460; trxC; FM020_01450; FM020_01445; FM020_01440; FM020_10220; GCA_000760555_02641; FM020_10460; ahpF; ahpC; FM020_13150; FM020_13160; FM020_13165; FM020_13170; katG; FM020_00785; ahpC-2
Reactive oxygen species metabolic process, and Disulfide bond: GCA_000760555_00123; GCA_000760555_00191; FM020_12780; trxB; fur; trxA; FM020_10220; GCA_000760555_02641; FM020_10460; ahpF; ahpC; katG; FM020_00785; ahpC-2
Oxidoreductase activity, acting on a sulfur group of donors, NAD(P) as acceptor: GCA_000760555_00191; trxB; trxA; ahpF; ahpC; ahpC-2
Reactive oxygen species metabolic process: GCA_000760555_00123; FM020_10220; FM020_10460; katG; FM020_00785
Beta-lactamase hydrolase-like protein, phosphatase-like domain, and Thioredoxin: FM020_01460; trxC; FM020_01450; FM020_01445; FM020_01440
Mixed, incl. Inorganic anion transport, and Prosthetic group metabolic process: GCA_000760555_00435; GCA_000760555_00436; FM020_08705; FM020_08710; FM020_08715; FM020_08720; FM020_08725; FM020_08730; FM020_12905; FM020_12900; FM020_12690; cysD; cysN; FM020_08105; modB; modA; FM020_08090; FM020_08085; FM020_08080; GCA_000760555_02481; moaA; FM020_08065; FM020_08060; nirD; nirB; FM020_08045; FM020_10875; FM020_04655; mltG; FM020_04635; FM020_04630; cysT; cysW; cysA; FM020_04610; FM020_04605; FM020_04030; FM020_04025; FM020_04020; FM020_04015; pgaB; pgaC; pgaD; FM020_03185; FM020_00495; FM020_16355
Mixed, incl. Prosthetic group metabolic process, and Inorganic anion transport: FM020_12905; FM020_12900; FM020_12690; cysD; cysN; FM020_08105; modB; modA; FM020_08090; FM020_08085; FM020_08080; GCA_000760555_02481; moaA; FM020_08065; FM020_08060; nirD; nirB; FM020_08045; FM020_10875; FM020_04655; mltG; FM020_04635; FM020_04630; cysT; cysW; cysA; FM020_04610; FM020_04605; FM020_03185; FM020_00495; FM020_16355
Mixed, incl. Sulfate transport, and Sulfate assimilation: FM020_12905; FM020_12900; FM020_12690; cysD; cysN; FM020_04655; mltG; FM020_04635; FM020_04630; cysT; cysW; cysA; FM020_04610; FM020_04605; FM020_03185; FM020_00495; FM020_16355
Sulfate transport, and Sulfate assimilation: FM020_12905; FM020_12900; FM020_12690; cysD; cysN; FM020_04635; cysT; cysW; cysA; FM020_03185; FM020_00495; FM020_16355
ABC-type sulfate transporter activity, and Hydrogen sulfide metabolic process: cysD; cysN; FM020_04635; cysT; cysW; cysA
Sulfate assimilation, and Thiosulfate sulfurtransferase activity: FM020_12905; FM020_12900; FM020_12690; FM020_03185; FM020_16355
Mixed, incl. Lytic endotransglycosylase activity, and Serine hydrolase: FM020_04655; mltG; FM020_04630; FM020_04610; FM020_04605
Prosthetic group metabolic process, and Nitrate assimilation: FM020_08105; modB; modA; FM020_08090; FM020_08085; FM020_08080; GCA_000760555_02481; moaA; FM020_08065; FM020_08060; nirD; nirB; FM020_08045; FM020_10875
Prosthetic group metabolic process: FM020_08090; FM020_08085; FM020_08080; GCA_000760555_02481; moaA
Nitrate assimilation: FM020_08060; nirD; nirB; FM020_08045; FM020_10875
Mixed, incl. Acetylglucosaminyltransferase activity, and Alkane catabolic process: GCA_000760555_00435; GCA_000760555_00436; FM020_08705; FM020_08710; FM020_08715; FM020_08720; FM020_08725; FM020_08730; FM020_04030; FM020_04025; FM020_04020; FM020_04015; pgaB; pgaC; pgaD
Mixed, incl. Alkane catabolic process, and NodB homology domain: FM020_04030; FM020_04025; FM020_04020; FM020_04015; pgaB; pgaC; pgaD
